MapMan bin: Protein translocation > chloroplast > thylakoid membrane Sec1 translocation system > component SecY1
Species: Vanilla planifolia
Database: MapMan bin assignment (PLAZA 5.0)
Identifier: 23.1.5.2
Parent bin: Protein translocation > chloroplast > thylakoid membrane Sec1 translocation system

Genes assigned to this bin (1):
- HPP92_013473
